Organism: Hymenobacter qilianensis. Proteins placed by automatic annotation (unreviewed entries).

Sub-pathway: L-homoserine from L-aspartate
Step 1 of 3: aspartate kinase (EC 2.7.2.4). Genes: H9L05_00475 (A0A7H0GVL0)
  L-aspartate + ATP = 4-phospho-L-aspartate + ADP [RHEA:23776]
Step 2 of 3: aspartate-semialdehyde dehydrogenase (EC 1.2.1.11). Genes: asd (H9L05_09800, A0A7H0GZS9)
  L-aspartate 4-semialdehyde + phosphate + NADP(+) = 4-phospho-L-aspartate + NADPH + H(+) [RHEA:24284]

Sub-pathway: L-methionine from L-homocysteine (MetH route)
Step 1 of 1: methionine synthase (EC 2.1.1.13). Genes: metH (H9L05_05765, A0A7H0GXZ1)
  (6S)-5-methyl-5,6,7,8-tetrahydrofolate + L-homocysteine = (6S)-5,6,7,8-tetrahydrofolate + L-methionine [RHEA:11172]

Pathway: L-methionine biosynthesis via de novo pathway (amino-acid biosynthesis) in Hymenobacter qilianensis.
